Slc25a41
Organism: Rattus norvegicus (translated from human by orthology)
Evidence: text mining, prediction, high-throughput screens or automatic expansion of pathway diagrams; not curated as such by hand
Identifier: A0A8I5ZZ25

Text-mined or predicted regulation:
1. Fos (Protein c-Fos) regulates transcription of Slc25a41 [PAZAR, DoRothEA confidence D; PMID 20139302]
2. Zfp263 regulates transcription of Slc25a41 [PAZAR, DoRothEA confidence D; PMID 19887448]
3. Transcription factors without a cited paper, each regulates transcription of Slc25a41: A0A8I5ZMQ8, Egr1, Ets1 [PAZAR, DoRothEA confidence D]